Pentose phosphate pathway in Veillonella atypica ACS 134 V Col7a
Subsystem of AGORA2 Veillonella atypica ACS 134 V Col7a, a genome-scale metabolic model of Veillonella atypica ACS 134 V Col7a, version 2.01. It holds 16 reactions and 20 genes.

1. Deoxyribokinase (DRBK), EC 2.7.1.15
   ATP + 2-deoxy-D-ribose -> 2-deoxy-D-ribose 5-phosphate(2-) + ADP + proton  (cytosol)
   Genes: HMPREF9684_RS08015 or HMPREF9684_RS09660 or WP_005381460.1

2. 2-Deoxy-D-ribose-5-phosphate acetaldehyde-lyase (DRPAr), EC 4.1.2.4
   2-deoxy-D-ribose 5-phosphate(2-) <-> Acetaldehyde + Glyceraldehyde 3-phosphate  (cytosol)
   Genes: HMPREF9684_RS04065

3. Transaldolase (TALA), EC 2.2.1.2
   Glyceraldehyde 3-phosphate + Sedoheptulose 7-phosphate <-> D-Erythrose 4-phosphate + D-Fructose 6-phosphate  (cytosol)
   Genes: 866778.4.521_41.peg

4. Sedoheptulose 1,7-bisphosphate D-glyceraldehyde-3-phosphate-lyase (FBA3), EC 4.1.2.13
   Sedoheptulose 1,7-bisphosphate <-> Dihydroxyacetone phosphate + D-Erythrose 4-phosphate  (cytosol)
   Genes: HMPREF9684_RS00620

5. Transketolase (TKT2), EC 2.2.1.1
   D-Erythrose 4-phosphate + D-xylulose 5-phosphate(2-) <-> D-Fructose 6-phosphate + Glyceraldehyde 3-phosphate  (cytosol)
   Genes: 866778.4.1467_44.peg or 866778.4.1468_43.peg

6. D-xylulose-5-phosphate:thiamin diphosphate glycolaldehydetransferase (TDPGAT)
   proton + Thiamine diphosphate + D-xylulose 5-phosphate(2-) <-> alpha,beta-Dihydroxyethyl-ThDP + Glyceraldehyde 3-phosphate  (cytosol)
   Genes: WP_005379619.1

7. Transketolase (TKT1), EC 2.2.1.1
   alpha-D-Ribose 5-phosphate + D-xylulose 5-phosphate(2-) <-> Glyceraldehyde 3-phosphate + Sedoheptulose 7-phosphate  (cytosol)
   Genes: 866778.4.1467_44.peg or 866778.4.1468_43.peg

8. ATPSedoheptulose 7-phosphate 1-phosphotransferase (PFK_3), EC 2.7.1.11
   ATP + Sedoheptulose 7-phosphate -> ADP + proton + Sedoheptulose 1,7-bisphosphate  (cytosol)
   Genes: WP_071585431.1 or HMPREF9684_RS00230

9. 2-Deoxy-D-Ribose 1-Phosphate 1, 5-Phosphomutase Ec:5.4.2.7 (r0570)
   2-Deoxy-D-ribose 1-phosphate <-> 2-deoxy-D-ribose 5-phosphate(2-)  (cytosol)
   Genes: HMPREF9684_RS06645 or WP_005378935.1

10. 6-Phosphogluconolactonase (PGL), EC 3.1.1.31
   6-phospho-D-glucono-1,5-lactone + Water -> 6-Phospho-D-gluconate + proton  (cytosol)
   Genes: 866778.4.881_31.peg

11. Phosphopentomutase (PPM), EC 5.4.2.-, 5.4.2.2, 5.4.2.7
   alpha-D-Ribose 1-phosphate <-> alpha-D-Ribose 5-phosphate  (cytosol)
   Genes: HMPREF9684_RS06645 or WP_005378935.1

12. Phosphoribosylpyrophosphate Synthetase (PRPPS), EC 2.7.6.1
   ATP + alpha-D-Ribose 5-phosphate <-> AMP + proton + 5-Phospho-alpha-D-ribose 1-diphosphate  (cytosol)
   Genes: WP_005380810.1 or HMPREF9684_RS05820

13. Ribose-5-Phosphate Isomerase (RPI), EC 5.3.1.6
   alpha-D-Ribose 5-phosphate <-> D-ribulose 5-phosphate(2-)  (cytosol)
   Genes: 866778.4.69_40.peg

14. Ribulose 5-Phosphate 3-Epimerase (RPE), EC 5.1.3.1
   D-ribulose 5-phosphate(2-) <-> D-xylulose 5-phosphate(2-)  (cytosol)
   Genes: WP_005379413.1 or HMPREF9684_RS01020

15. Ribokinase (RBK), EC 2.7.1.15
   ATP + D-ribose -> ADP + proton + alpha-D-Ribose 5-phosphate  (cytosol)
   Genes: HMPREF9684_RS08015 or HMPREF9684_RS09660 or WP_005381460.1

16. D-Ribulokinase (RBK_D), EC 2.7.1.47
   ATP + D-ribulose -> ADP + proton + D-ribulose 5-phosphate(2-)  (cytosol)
   Genes: HMPREF9684_RS01490